One subsystem of Path2Models BMID000000141781, a genome-scale metabolic model of Burkholderia sp. (strain CCGE1002): 40 reactions and 124 genes.
The model assigns no subsystems; reactions are grouped by the KEGG pathway of their KEGG reaction, so a group may be only a fragment of its pathway. Arrows are two-way because the pipeline did not curate directions.

1. isocitrate hydro-lyase (cis-aconitate-forming), EC 4.2.1.3
   H2O + cis-aconitate(3-) <-> isocitrate(3-)  (intracellular)
   Genes: BC1002_3339 or BC1002_5190 or BC1002_6090
   KEGG R01900

2. isocitrate glyoxylate-lyase (succinate-forming), EC 4.1.3.1
   isocitrate(3-) <-> succinate(2-) + glyoxylate  (intracellular)
   Genes: BC1002_1802
   KEGG R00479

3. L-Serine:glyoxylate aminotransferase, EC 2.6.1.45
   L-serine + glyoxylate <-> glycine + 3-hydroxypyruvate  (intracellular)
   Genes: BC1002_5143 or BC1002_0530 or BC1002_3849
   KEGG R00588

4. 5,10-Methylenetetrahydrofolate:glycine hydroxymethyltransferase, EC 2.1.2.1
   (6R)-5,10-methylenetetrahydrofolate + H2O + glycine <-> L-serine + (6S)-5,6,7,8-tetrahydrofolate  (intracellular)
   Genes: BC1002_0530 or BC1002_3849 or BC1002_3085 or MetaCyc_GJ7J_3928_MONOMER or MetaCyc_GJ7J_536_MONOMER
   KEGG R00945

5. 10-Formyltetrahydrofolate amidohydrolase, EC 3.5.1.10
   H2O + 10-formyltetrahydrofolate(2-) <-> H(+) + formate + (6S)-5,6,7,8-tetrahydrofolate  (intracellular)
   Genes: BC1002_0331 or BC1002_3859 or MetaCyc_GJ7J_3938_MONOMER or MetaCyc_GJ7J_336_MONOMER
   KEGG R00944

6. N-Formyl-L-glutamate amidohydrolase, EC 3.5.1.68
   formate + L-glutamate <-> N-formyl-L-glutamate(2-) + H2O  (intracellular)
   Genes: BC1002_1097 or MetaCyc_GJ7J_1113_MONOMER
   KEGG R00525

7. N-Formyl-L-kynurenine amidohydrolase, EC 3.5.1.9
   H(+) + L-kynurenine zwitterion + formate <-> N-formyl-L-kynurenine zwitterion + H2O  (intracellular)
   Genes: BC1002_2484
   KEGG R01959

8. Formate:NAD+ oxidoreductase, EC 1.2.1.2
   formate + NAD(+) <-> NADH(2-) + CO(2)  (intracellular)
   Genes: BC1002_2246 or BC1002_2247 or BC1002_2248 or BC1002_2249 or BC1002_5346 or BC1002_5347 or BC1002_5348 or BC1002_5349 or BC1002_5386 or MetaCyc_GJ7J_6477_MONOMER or MetaCyc_GJ7J_3474_MONOMER or MetaCyc_GJ7J_5440_MONOMER or MetaCyc_GJ7J_5441_MONOMER or MetaCyc_GJ7J_5442_MONOMER or MetaCyc_GJ7J_1967_MONOMER or MetaCyc_GJ7J_2292_MONOMER or MetaCyc_GJ7J_2293_MONOMER
   KEGG R00519

9. oxalyl-CoA carboxy-lyase (formyl-CoA-forming), EC 4.1.1.8
   H(+) + oxalyl-CoA(5-) <-> CO(2) + formyl-CoA(4-)  (intracellular)
   Genes: BC1002_7127
   KEGG R01908

10. glyoxylate carboxy-lyase (dimerizing; tartronate-semialdehyde-forming), EC 4.1.1.47
   H(+) + 2 glyoxylate <-> CO(2) + 2-hydroxy-3-oxopropanoate  (intracellular)
   Genes: BC1002_1354 or MetaCyc_GJ7J_1374_MONOMER
   KEGG R00013

11. hydroxypyruvate aldose-ketose-isomerase, EC 5.3.1.22
   3-hydroxypyruvate <-> 2-hydroxy-3-oxopropanoate  (intracellular)
   Genes: BC1002_1353 or BC1002_3481 or MetaCyc_GJ7J_3551_MONOMER or MetaCyc_GJ7J_1373_MONOMER
   KEGG R01394

12. (R)-Glycerate:NAD+ oxidoreductase, EC 1.1.1.-, 1.1.1.60
   H(+) + NADH(2-) + 2-hydroxy-3-oxopropanoate <-> D-glycerate + NAD(+)  (intracellular)
   Genes: BC1002_1352 or BC1002_1723 or BC1002_3686 or MetaCyc_GJ7J_1372_MONOMER
   KEGG R01745

13. ATP:(R)-glycerate 3-phosphotransferase, EC 2.7.1.31
   H(+) + 3-phospho-D-glycerate + ADP <-> D-glycerate + ATP  (intracellular)
   Genes: BC1002_1453 or MetaCyc_GJ7J_1475_MONOMER
   KEGG R01514

14. D-Glycerate:NAD+ 2-oxidoreductase, EC 1.1.1.26, 1.1.1.29, 1.1.1.79, 1.1.1.81
   H(+) + NADH(2-) + 3-hydroxypyruvate <-> D-glycerate + NAD(+)  (intracellular)
   Genes: BC1002_0185 or BC1002_4545
   KEGG R01388

15. D-Glycerate:NADP+ 2-oxidoreductase, EC 1.1.1.79, 1.1.1.81, 1.1.1.92
   H(+) + 3-hydroxypyruvate + NADPH <-> D-glycerate + NADP(+)  (intracellular)
   Genes: BC1002_0185 or BC1002_4545
   KEGG R01392

16. (R)-Glycerate:NADP+ oxidoreductase, EC 1.1.1.60
   H(+) + 2-hydroxy-3-oxopropanoate + NADPH <-> D-glycerate + NADP(+)  (intracellular)
   Genes: BC1002_1352 or BC1002_1723 or BC1002_3686 or MetaCyc_GJ7J_1372_MONOMER or MetaCyc_GJ7J_3761_MONOMER or MetaCyc_GJ7J_1747_MONOMER
   KEGG R01747

17. glycolate:NADP+ oxidoreductase, EC 1.1.1.26, 1.1.1.79
   H(+) + NADPH + glyoxylate <-> glycolate + NADP(+)  (intracellular)
   Genes: BC1002_0185 or BC1002_4545 or BC1002_0487 or BC1002_0488 or BC1002_0489
   KEGG R00465

18. Glycolate:oxygen 2-oxidoreductase, EC 1.1.3.-, 1.1.3.15
   hydrogen peroxide + glyoxylate <-> glycolate + dioxygen  (intracellular)
   Genes: BC1002_0487 or BC1002_0488 or BC1002_0489 or BC1002_0185 or BC1002_4545
   KEGG R00475

19. 2-Phosphoglycolate phosphohydrolase, EC 3.1.3.18
   H2O + 2-phosphonatoglycolate(3-) <-> glycolate + phosphate  (intracellular)
   Genes: BC1002_2151 or BC1002_2242 or BC1002_2753 or BC1002_5557 or MetaCyc_GJ7J_5653_MONOMER or MetaCyc_GJ7J_2285_MONOMER or MetaCyc_GJ7J_2812_MONOMER
   KEGG R01334

20. Glycolate:NAD+ oxidoreductase, EC 1.1.1.26, 1.1.1.29, 1.1.1.79
   H(+) + NADH(2-) + glyoxylate <-> glycolate + NAD(+)  (intracellular)
   Genes: BC1002_0185 or BC1002_0487 or BC1002_0488 or BC1002_0489 or BC1002_4545
   KEGG R00717

21. glycolate:acceptor 2-oxidoreductase, EC 1.1.99.14
   AH2 + glyoxylate <-> glycolate + an oxidized electron acceptor  (intracellular)
   Genes: BC1002_0185 or BC1002_0487 or BC1002_0488 or BC1002_0489 or BC1002_4545 or MetaCyc_GJ7J_492_MONOMER
   KEGG R00476

22. (S)-malate:NAD+ oxidoreductase, EC 1.1.1.299, 1.1.1.37, 1.1.1.38
   H(+) + NADH(2-) + oxaloacetate <-> NAD(+) + (S)-malate  (intracellular)
   Genes: BC1002_5195
   KEGG R00342

23. acetyl-CoA:glyoxylate C-acetyltransferase (thioester-hydrolysing, carboxymethyl-forming), EC 2.3.3.9, 4.1.3.2
   H2O + acetyl-CoA(4-) + glyoxylate <-> H(+) + CoA + (S)-malate  (intracellular)
   Genes: BC1002_1529 or BC1002_1806 or MetaCyc_GJ7J_1553_MONOMER or MetaCyc_GJ7J_1830_MONOMER
   KEGG R00472

24. meso-tartrate:NAD+ oxidoreductase, EC 1.1.1.93, 1.3.1.7
   H(+) + NADH(2-) + 2-hydroxy-3-oxosuccinate(2-) <-> (2R,3S)-tartrate + NAD(+)  (intracellular)
   Genes: BC1002_3331 or BC1002_4548 or BC1002_5049
   KEGG R02544, R02545

25. R06180, EC 1.1.1.93
   H(+) + NADH(2-) + 2-hydroxy-3-oxosuccinate(2-) <-> NAD(+) + L-tartrate  (intracellular)
   Genes: BC1002_3331 or BC1002_4548 or BC1002_5049
   KEGG R06180

26. glycine synthase, EC 1.4.4.2, 1.8.1.4, 2.1.2.10
   glycine + (6S)-5,6,7,8-tetrahydrofolate + NAD(+) <-> NADH(2-) + CO(2) + NH4(+) + (6R)-5,10-methylenetetrahydrofolate  (intracellular)
   Genes: BC1002_3086 or BC1002_3085 or MetaCyc_GJ7J_3157_MONOMER
   KEGG R01221

27. Formate:ferricytochrome-b1 oxidoreductase, EC 1.2.2.1
   H(+) + CO(2) + ferrocytochrome b1 <-> formate + ferricytochrome b1  (intracellular)
   Genes: MetaCyc_GJ7J_5440_MONOMER or MetaCyc_GJ7J_5441_MONOMER or MetaCyc_GJ7J_5442_MONOMER or MetaCyc_GJ7J_2292_MONOMER or MetaCyc_GJ7J_2293_MONOMER
   KEGG R03146

28. L-Glutamate:ammonia ligase (ADP-forming), EC 6.3.1.2
   H(+) + L-glutamine zwitterion + ADP + phosphate <-> NH4(+) + ATP + L-glutamate  (intracellular)
   Genes: BC1002_1914 or BC1002_3527 or BC1002_4317 or MetaCyc_GJ7J_3597_MONOMER or MetaCyc_GJ7J_1946_MONOMER
   KEGG R00253

29. Glycine:2-oxoglutarate aminotransferase, EC 2.6.1.4, 2.6.1.44
   2-oxoglutarate + glycine <-> glyoxylate + L-glutamate  (intracellular)
   Genes: BC1002_5143
   KEGG R00372

30. L-glutamate:ferredoxin oxidoreductase (transaminating), EC 1.4.7.1
   2 H(+) + 2 reduced ferredoxin + 2-oxoglutarate + L-glutamine zwitterion <-> 2 oxidized ferredoxin + 2 L-glutamate  (intracellular)
   Genes: MetaCyc_GJ7J_460_MONOMER or MetaCyc_GJ7J_2905_MONOMER or MetaCyc_GJ7J_2906_MONOMER
   KEGG R00021

31. 4-hydroxy-2-oxoglutarate glyoxylate-lyase (pyruvate-forming), EC 4.1.1.3, 4.1.2.14, 4.1.3.16
   pyruvate + glyoxylate <-> 4-hydroxy-2-oxoglutarate(2-)  (intracellular)
   Genes: BC1002_2635
   KEGG R00470

32. Glyoxylate:NADP+ oxidoreductase (CoA-oxalylating), EC 1.2.1.17
   H(+) + NADPH + oxalyl-CoA(5-) <-> CoA + NADP(+) + glyoxylate  (intracellular)
   KEGG R00468

33. (R)-3-Hydroxybutanoyl-CoA:NADP+ oxidoreductase, EC 1.1.1.36
   H(+) + acetoacetyl-CoA(4-) + NADPH <-> (R)-3-hydroxybutanoyl-CoA(4-) + NADP(+)  (intracellular)
   Genes: BC1002_1414 or BC1002_6070 or BC1002_6131
   KEGG R01977

34. (3R)-3-Hydroxybutanoyl-CoA hydro-lyase, EC 1.1.1.36, 4.2.1.55
   H2O + crotonoyl-CoA(4-) <-> (R)-3-hydroxybutanoyl-CoA(4-)  (intracellular)
   KEGG R03027

35. D-Ribulose 1,5-bisphosphate oxygenase, EC 4.1.1.-, 4.1.1.39
   2 H(+) + 3-phospho-D-glycerate + 2-phosphonatoglycolate(3-) <-> D-ribulose 1,5-bisphosphate(4-) + dioxygen  (intracellular)
   Genes: BC1002_3207 or BC1002_3208 or BC1002_0104 or BC1002_4705 or BC1002_4979 or BC1002_5267
   KEGG R03140

36. hydrogen-peroxide:hydrogen-peroxide oxidoreductase, EC 1.11.1.21, 1.11.1.6
   2 H2O + dioxygen <-> 2 hydrogen peroxide  (intracellular)
   Genes: BC1002_0481 or BC1002_3788 or BC1002_3975 or BC1002_4627 or BC1002_4887 or MetaCyc_GJ7J_3862_MONOMER or MetaCyc_GJ7J_4968_MONOMER or MetaCyc_GJ7J_5023_MONOMER or MetaCyc_GJ7J_1619_MONOMER or MetaCyc_GJ7J_6468_MONOMER or MetaCyc_GJ7J_4054_MONOMER or MetaCyc_GJ7J_4707_MONOMER or MetaCyc_GJ7J_486_MONOMER
   KEGG R00009

37. citrate hydro-lyase (cis-aconitate-forming), EC 4.2.1.3, 4.2.1.4
   H2O + cis-aconitate(3-) <-> citrate  (intracellular)
   Genes: BC1002_3339 or BC1002_5190 or BC1002_6090 or MetaCyc_GJ7J_6186_MONOMER or MetaCyc_GJ7J_4412_MONOMER or MetaCyc_GJ7J_5271_MONOMER
   KEGG R01325

38. acetyl-CoA:oxaloacetate C-acetyltransferase (thioester-hydrolysing), EC 2.3.3.1, 2.3.3.3, 4.1.3.7
   H2O + acetyl-CoA(4-) + oxaloacetate <-> H(+) + CoA + citrate  (intracellular)
   Genes: BC1002_2442 or BC1002_4096 or BC1002_5202 or BC1002_5194 or BC1002_5325 or BC1002_5359 or MetaCyc_GJ7J_4175_MONOMER or MetaCyc_GJ7J_5283_MONOMER
   KEGG R00351

39. Acetyl-CoA:acetyl-CoA C-acetyltransferase, EC 2.3.1.16, 2.3.1.9
   CoA + acetoacetyl-CoA(4-) <-> 2 acetyl-CoA(4-)  (intracellular)
   Genes: BC1002_0196 or BC1002_1214 or BC1002_1413 or BC1002_1419 or BC1002_1474 or BC1002_4068 or BC1002_4078 or BC1002_5652
   KEGG R00238

40. (R)-Methylmalonyl-CoA CoA-carbonylmutase, EC 5.4.99.2
   succinyl-CoA(5-) <-> (R)-methylmalonyl-CoA(5-)  (intracellular)
   Genes: BC1002_0175 or BC1002_5644
   KEGG R00833

Genes: BC1002_3339, BC1002_5190, BC1002_6090, MetaCyc_GJ7J_6186_MONOMER, MetaCyc_GJ7J_4412_MONOMER, MetaCyc_GJ7J_5271_MONOMER, BC1002_2442, BC1002_4096, BC1002_5202, BC1002_5194, BC1002_5325, BC1002_5359, MetaCyc_GJ7J_4175_MONOMER, MetaCyc_GJ7J_5283_MONOMER, BC1002_5195, BC1002_0196, BC1002_1214, BC1002_1413, BC1002_1419, BC1002_1474, BC1002_4068, BC1002_4078, BC1002_5652, BC1002_1914, BC1002_3527, BC1002_4317, MetaCyc_GJ7J_3597_MONOMER, MetaCyc_GJ7J_1946_MONOMER, BC1002_1453, MetaCyc_GJ7J_1475_MONOMER, BC1002_5143, BC1002_0530, BC1002_3849, BC1002_3085, MetaCyc_GJ7J_3928_MONOMER, MetaCyc_GJ7J_536_MONOMER, BC1002_0185, BC1002_4545, BC1002_0175, BC1002_5644, BC1002_1097, MetaCyc_GJ7J_1113_MONOMER, BC1002_2484, BC1002_1529, BC1002_1806, MetaCyc_GJ7J_1553_MONOMER, MetaCyc_GJ7J_1830_MONOMER, BC1002_1353, BC1002_3481, MetaCyc_GJ7J_3551_MONOMER, MetaCyc_GJ7J_1373_MONOMER, BC1002_2635, BC1002_1802, BC1002_0331, BC1002_3859, MetaCyc_GJ7J_3938_MONOMER, MetaCyc_GJ7J_336_MONOMER, BC1002_7127, BC1002_0487, BC1002_0488, BC1002_0489, BC1002_2246, BC1002_2247, BC1002_2248, BC1002_2249, BC1002_5346, BC1002_5347, BC1002_5348, BC1002_5349, BC1002_5386, MetaCyc_GJ7J_6477_MONOMER, MetaCyc_GJ7J_3474_MONOMER, MetaCyc_GJ7J_5440_MONOMER, MetaCyc_GJ7J_5441_MONOMER, MetaCyc_GJ7J_5442_MONOMER, MetaCyc_GJ7J_1967_MONOMER, MetaCyc_GJ7J_2292_MONOMER, MetaCyc_GJ7J_2293_MONOMER, BC1002_1352, BC1002_1723, BC1002_3686, MetaCyc_GJ7J_1372_MONOMER, MetaCyc_GJ7J_3761_MONOMER, MetaCyc_GJ7J_1747_MONOMER, BC1002_1354, MetaCyc_GJ7J_1374_MONOMER, BC1002_3331, BC1002_4548, BC1002_5049, BC1002_3207, BC1002_3208, BC1002_0104, BC1002_4705, BC1002_4979, BC1002_5267, BC1002_2151, BC1002_2242, BC1002_2753, BC1002_5557, MetaCyc_GJ7J_5653_MONOMER, MetaCyc_GJ7J_2285_MONOMER, MetaCyc_GJ7J_2812_MONOMER, BC1002_1414, BC1002_6070, BC1002_6131, BC1002_3086, MetaCyc_GJ7J_3157_MONOMER, BC1002_0481, BC1002_3788, BC1002_3975, BC1002_4627, BC1002_4887, MetaCyc_GJ7J_3862_MONOMER, MetaCyc_GJ7J_4968_MONOMER, MetaCyc_GJ7J_5023_MONOMER, MetaCyc_GJ7J_1619_MONOMER, MetaCyc_GJ7J_6468_MONOMER, MetaCyc_GJ7J_4054_MONOMER, MetaCyc_GJ7J_4707_MONOMER, MetaCyc_GJ7J_486_MONOMER, MetaCyc_GJ7J_492_MONOMER, MetaCyc_GJ7J_460_MONOMER, MetaCyc_GJ7J_2905_MONOMER, MetaCyc_GJ7J_2906_MONOMER

Subsystem: Glyoxylate and dicarboxylate metabolism